Pathway: RNA degradation - Geobacter pickeringii
KEGG pathway gpi03018
Organism: Geobacter pickeringii (Prokaryotes > Bacteria > Thermodesulfobacteriota > Geobacter)
Projected from a reference pathway through KEGG orthologs, so not all of it need apply to this organism.
Class: Genetic Information Processing > Folding, sorting and degradation

The correct processing, quality control and turnover of cellular RNA molecules are critical to many aspects in the expression of genetic information. In eukaryotes, two major pathways of mRNA decay exist and both pathways are initiated by poly(A) shortening of the mRNA. In the 5' to 3' pathway, this is followed by decapping which then permits the 5' to 3' exonucleolytic degradation of transcripts. In the 3' to 5' pathway, the exosome, a large multisubunit complex, plays a key role. The exosome exists in archaeal cells, too. In bacteria, endoribonuclease E, a key enzyme involved in RNA decay and processing, organizes a protein complex called degradosome. RNase E or R interacts with the phosphate-dependent exoribonuclease polynucleotide phosphorylase, DEAD-box helicases, and additional factors in the RNA-degrading complex.

## Genes
GPICK_12255: ribonuclease E [K08300; EC 3.1.26.12]
GPICK_13900: RNA helicase [K03732; EC 5.6.2.7]
eno (GPICK_10580): enolase [K01689; EC 4.2.1.11]
GPICK_07885: polynucleotide phosphorylase/polyadenylase [K00962; EC 2.7.7.8]
GPICK_04455: RNA helicase [K11927; EC 5.6.2.7]
GPICK_08640: ribonuclease R [K12573; EC 3.1.13.1]
GPICK_11235: ATP-dependent DNA helicase RecQ [K03654; EC 5.6.2.4]
rho (GPICK_02175): transcription termination factor Rho [K03628]
GPICK_11005: ribonuclease [K18682; EC 3.1.-.-]
GPICK_02150: ribonuclease J [K12574; EC 3.1.-.-]
GPICK_05375: 6-phosphofructokinase [K00850; EC 2.7.1.11]
dnaK (GPICK_16325): molecular chaperone DnaK [K04043]
groEL (GPICK_00095): molecular chaperone GroEL [K04077; EC 5.6.1.7]
GPICK_09175: RNA-binding protein [K03666]
GPICK_00665: polyphosphate kinase [K00937; EC 2.7.4.1]
GPICK_14585: poly(A) polymerase [K00970; EC 2.7.7.19]
